Organism: Utricularia gibba
Source: MapMan bin assignment (PLAZA 5.0)

Phenylalanine ammonia lyase activity (6):
unitig_26.g9224, unitig_749.g14274, unitig_749.g14273, unitig_26.g9443, unitig_60.g25519, unitig_8.g4338

Cinnamate 4-hydroxylase (2):
unitig_60.g25713, unitig_747.g21445

Ligase (2):
unitig_0.g330, unitig_37.g12754

MapMan bin: Secondary metabolism > phenolics > p-coumaroyl-CoA biosynthesis
Identifier: 9.2.1
Parent bin: Secondary metabolism > phenolics
Child terms with annotated genes: Secondary metabolism > phenolics > p-coumaroyl-CoA biosynthesis > phenylalanine ammonia lyase activity (6); Secondary metabolism > phenolics > p-coumaroyl-CoA biosynthesis > cinnamate 4-hydroxylase (C4H) (2); Secondary metabolism > phenolics > p-coumaroyl-CoA biosynthesis > p-coumarate:CoA ligase (4CL) (2)
